Organism: Rattus norvegicus (translated from human by orthology)
Evidence: text mining, prediction, high-throughput screens or automatic expansion of pathway diagrams; not curated as such by hand

Text-mined or predicted regulation:
Transcription factors without a cited paper, each regulates transcription of [this gene product]: A0A8I5ZMQ8 [ENCODE-proximal, PAZAR, DoRothEA confidence D]; A6HB98, A6HC66, Arnt, Gata1, Meis2, Pax8, Smad1 [ReMap, DoRothEA confidence D]; A6IHU9, Esr1, Ets1, Foxa1, Foxp1, Gata3, Hnf4a, Mitf, Prdm14, Spi1, Tfap2c, Tp53, Zfp263 [PAZAR, DoRothEA confidence D]; Cdx2 [HOCOMOCO, JASPAR, ReMap, DoRothEA confidence C]; Gata2 [PAZAR, ReMap, DoRothEA confidence B]

Target: Vps8
Identifier: A0A8I6AEY8